# Ribosome biogenesis in eukaryotes - Neisseria sicca
KEGG pathway nsc03008
Organism: Neisseria sicca (Prokaryotes > Bacteria > Betaproteobacteria > Neisseria)
Genes are placed on KEGG's reference pathway by orthology. The organism may not use every step.
Class: Genetic Information Processing > Translation

Ribosomes are the cellular factories responsible for making proteins. In eukaryotes, ribosome biogenesis involves the production and correct assembly of four rRNAs and about 80 ribosomal proteins. It requires hundreds of factors not present in the mature particle. In the absence of these proteins, ribosome biogenesis is stalled and cell growth is terminated even under optimal growth conditions. The primary pre-rRNA transcript is assembled into the 90S pre-ribosome, which contains both 40S and 60S assembly factors. Within this complex, the pre-rRNA is cleaved. pre-60S ribosomes are subjected to several sequential processing steps in the nucleoplasm involving numerous assembly intermediates before it is exported to the cytoplasm and matured into the 60S ribosomal subunit. The pre-40S ribosome is matured to the small ribosomal subunit in the cytoplasm by cleavage.

## Genes
rnc (J7445_01440): ribonuclease III [K03685; EC 3.1.26.3]
orn (J7445_09340): oligoribonuclease [K13288; EC 3.1.-.-]
